FMN biosynthesis in Mycolicibacterium fluoranthenivorans

Class: Cofactor biosynthesis. Proteins placed by automatic annotation (unreviewed entries).

Sub-pathway: FMN from riboflavin (ATP route)
Step 1 of 1: riboflavin kinase (EC 2.7.1.26); FAD synthase (EC 2.7.7.2). Genes: FHU31_002485 (A0A1G4W329)
  riboflavin + ATP = FMN + ADP + H(+) [RHEA:14357]
  FMN + ATP + H(+) = FAD + diphosphate [RHEA:17237]
